# Protein modification > glycosylation > N-linked glycosylation > complex N-glycan maturation > class-II alpha-mannosidase II

Organism: Secale cereale
Source: MapMan bin assignment (PLAZA 5.0)

Genes assigned to this bin (1):
- GWHGASIY020768

Identifier: 18.1.1.6.4
Parent bin: Protein modification > glycosylation > N-linked glycosylation > complex N-glycan maturation
